Fatty acid biosynthesis in Granulicella rosea

Class: Lipid metabolism. Proteins placed by automatic annotation (unreviewed entries).

Member: beta-ketoacyl-[acyl-carrier-protein] synthase III (EC 2.3.1.180). Genes: fabH (SAMN05421770_11132, A0A239MA67)
  malonyl-[ACP] + acetyl-CoA + H(+) = 3-oxobutanoyl-[ACP] + CO2 + CoA [RHEA:12080]
Member: 3-oxoacyl-[acyl-carrier-protein] reductase (EC 1.1.1.100). Genes: SAMN05421770_10122 (A0A239CN70)
  a (3R)-hydroxyacyl-[ACP] + NADP(+) = a 3-oxoacyl-[ACP] + NADPH + H(+) [RHEA:17397]
Other members. Genes: SAMN05421770_102501 (A0A239HPY8), acpP (SAMN05421770_107237, A0A239LTV8), SAMN05421770_107236 (A0A239LU03)
